23S rRNA modification in Baekduia soli BR7-21

Genome GCF_007970665.1 (Actinomycetota); 4 of 12 orthologous groups present.

- RlmH, 23S rRNA pseudoU1915 N3-methylase RlmH (COG1576; EC 2.1.1.177): FSW04_RS10100 (WP_146918845.1, 136 aa)
  pseudouridine(1915) in 23S rRNA + S-adenosyl-L-methionine = N(3)-methylpseudouridine(1915) in 23S rRNA + S-adenosyl-L-homocysteine + H(+)
- RlmN, 23S rRNA A2503 and tRNA A37 adenine C2-methylase RlmN (COG0820; EC 2.1.1.192): FSW04_RS14260 (WP_146920366.1, 328 aa)
  (1) adenosine(2503) in 23S rRNA + 2 reduced [2Fe-2S]-[ferredoxin] + 2 S-adenosyl-L-methionine = 2-methyladenosine(2503) in 23S rRNA + 5'-deoxyadenosine + L-methionine + 2 oxidized [2Fe-2S]-[ferredoxin] + S-adenosyl-L-homocysteine. (2) adenosine(37) in tRNA + 2 reduced [2Fe-2S]-[ferredoxin] + 2 S-adenosyl-L-methionine = 2-methyladenosine(37) in tRNA + 5'-deoxyadenosine + L-methionine + 2 oxidized [2Fe-2S]-[ferredoxin] + S-adenosyl-L-homocysteine
- RluA, 23S rRNA- or tRNA-specific pseudouridine synthase RluA (COG0564; EC 5.4.99.28;EC 5.4.99.29): FSW04_RS17095 (WP_146921434.1, 302 aa)
  uridine(32) in tRNA = pseudouridine(32) in tRNA; uridine(746) in 23S rRNA = pseudouridine(746) in 23S rRNA
- YhaM, 23S rRNA maturation 3'-5' exoribonuclease YhaM (COG3481): FSW04_RS02530 (WP_228431373.1, 330 aa), FSW04_RS02810 (WP_228430833.1, 306 aa)
Not found in this genome: RlmE (COG0293), RlmF (COG3129), RlmJ (COG2961), RlmK (COG1092), RlmL (COG0116), RlmM (COG2933), RlhA (COG0826), MrnC (COG1939)
